Vitamin B6 metabolism - Leptolyngbya boryana
KEGG pathway lbo00750
Organism: Leptolyngbya boryana (Prokaryotes > Bacteria > Cyanobacteriota > Leptolyngbya)
Genes are placed on KEGG's reference pathway by orthology. The organism may not use every step.
Class: Metabolism > Metabolism of cofactors and vitamins

## Reactions
- 3-Amino-2-oxopropyl phosphate => Pyridoxine phosphate. 3-Amino-2-oxopropyl phosphate + 1-Deoxy-D-xylulose 5-phosphate <=> Pyridoxine phosphate + Orthophosphate + 2 H2O (R05838, EC 2.6.99.2). Catalysed by pyridoxine 5-phosphate synthase: LBWT_51300.
- Pyridoxine phosphate => Pyridoxal phosphate. Pyridoxine phosphate + Oxygen <=> Hydrogen peroxide + Pyridoxal phosphate (R00278, EC 1.4.3.5). Catalysed by pyridoxamine 5'-phosphate oxidase: LBWT_1000, LBWT_21070.
- O-Phospho-4-hydroxy-L-threonine => 4-Hydroxy-L-threonine. O-Phospho-4-hydroxy-L-threonine + H2O <=> 4-Hydroxy-L-threonine + Orthophosphate (R05086, EC 4.2.3.1). Catalysed by threonine synthase: LBWT_36170, LBWT_57540.
- Pyridoxine <=> Pyridoxal. Pyridoxine + Oxygen <=> Pyridoxal + Hydrogen peroxide (R01711, EC 1.4.3.5). Catalysed by pyridoxamine 5'-phosphate oxidase: LBWT_1000, LBWT_21070.
- Pyridoxamine phosphate => Pyridoxal phosphate. Pyridoxamine phosphate + H2O + Oxygen <=> Pyridoxal phosphate + Ammonia + Hydrogen peroxide (R00277, EC 1.4.3.5). Catalysed by pyridoxamine 5'-phosphate oxidase: LBWT_1000, LBWT_21070.
- Pyridoxamine <=> Pyridoxal. Pyridoxamine + H2O + Oxygen <=> Pyridoxal + Ammonia + Hydrogen peroxide (R01710, EC 1.4.3.5). Catalysed by pyridoxamine 5'-phosphate oxidase: LBWT_1000, LBWT_21070.
